MapMan bin: Lipid metabolism > lipid trafficking > endoplasmic reticulum-plastid lipid transfer > long-chain acyl-CoA synthetase (LACS9)
Species: Oryza sativa Kitaake
Database: MapMan bin assignment (PLAZA 5.0)
Identifier: 5.8.2.5
Parent bin: Lipid metabolism > lipid trafficking > endoplasmic reticulum-plastid lipid transfer

Genes assigned to this bin (3):
- OsKitaake05g112300
- OsKitaake11g046700
- OsKitaake12g049900
